Pathway: Thiamine metabolism - Brevundimonas vitis
KEGG pathway bvit00730
Organism: Brevundimonas vitis (Prokaryotes > Bacteria > Alphaproteobacteria > Brevundimonas)
Projected from a reference pathway through KEGG orthologs, so not all of it need apply to this organism.
Class: Metabolism > Metabolism of cofactors and vitamins

## Thiamine biosynthesis, prokaryotes, AIR (+ DXP/glycine) => TMP/TPP (module M00895, partly present)
Step 1: Sulfur-carrier protein => Adenylyl-[sulfur-carrier protein]. Reaction R07459. No gene is listed for this step.
Step 2: Adenylyl-[sulfur-carrier protein] => Thiocarboxy-[sulfur-carrier protein]. Reaction R07461. No gene is listed for this step.
Step 3: New starting compound: Glycine => Iminoglycine. Glycine + Oxygen <=> Iminoglycine + Hydrogen peroxide (R07463, EC 1.4.3.19). Catalysed by glycine oxidase: JIP62_03645.
Step 4: 1-Deoxy-D-xylulose 5-phosphate + Iminoglycine + Thiocarboxy-[sulfur-carrier protein] => 2-[(2R,5Z)-2-Carboxy-4-methylthiazol-5(2H)-ylidene]ethyl phosphate. 1-Deoxy-D-xylulose 5-phosphate + Iminoglycine + Thiocarboxy-[sulfur-carrier protein] <=> 2-[(2R,5Z)-2-Carboxy-4-methylthiazol-5(2H)-ylidene]ethyl phosphate + Sulfur-carrier protein + 2 H2O (R10247, EC 2.8.1.10). Catalysed by thiazole synthase: JIP62_03415.
Step 5: 2-[(2R,5Z)-2-Carboxy-4-methylthiazol-5(2H)-ylidene]ethyl phosphate => 2-(2-Carboxy-4-methylthiazol-5-yl)ethyl phosphate. Reaction R09977. No gene is listed for this step.
Step 6: New starting compound: Aminoimidazole ribotide => 4-Amino-2-methyl-5-(phosphooxymethyl)pyrimidine. Aminoimidazole ribotide + S-Adenosyl-L-methionine <=> 4-Amino-2-methyl-5-(phosphooxymethyl)pyrimidine + 5'-Deoxyadenosine + L-Methionine + Formate + CO (R03472, EC 4.1.99.17). Catalysed by phosphomethylpyrimidine synthase: thiC (JIP62_06480).
Step 7: 4-Amino-2-methyl-5-(phosphooxymethyl)pyrimidine => 4-Amino-5-hydroxymethyl-2-methylpyrimidine diphosphate. ATP + 4-Amino-2-methyl-5-(phosphooxymethyl)pyrimidine <=> ADP + 4-Amino-5-hydroxymethyl-2-methylpyrimidine diphosphate (R04509, EC 2.7.4.7). Catalysed by hydroxymethylpyrimidine/phosphomethylpyrimidine kinase: thiD (JIP62_12655).
Step 8: 4-Amino-5-hydroxymethyl-2-methylpyrimidine diphosphate + 2-(2-Carboxy-4-methylthiazol-5-yl)ethyl phosphate => Thiamin monophosphate. 4-Amino-5-hydroxymethyl-2-methylpyrimidine diphosphate + 2-(2-Carboxy-4-methylthiazol-5-yl)ethyl phosphate <=> Thiamin monophosphate + Diphosphate + CO2 (R10712, EC 2.5.1.3). Catalysed by thiamine-phosphate pyrophosphorylase: thiE (JIP62_03520), JIP62_09735.
Step 9: Thiamin monophosphate => Thiamin diphosphate. ATP + Thiamin monophosphate <=> ADP + Thiamin diphosphate (R00617, EC 2.7.4.16). Catalysed by thiamine-monophosphate kinase: thiL (JIP62_01745).

## Thiamine salvage pathway, HMP/HET => TMP (module M00899, partly present)
Step 1: 5-(2-Hydroxyethyl)-4-methylthiazole => 4-Methyl-5-(2-phosphooxyethyl)thiazole. Reaction R04448. No gene is listed for this step.
Step 2: New starting compound: 4-Amino-5-hydroxymethyl-2-methylpyrimidine => 4-Amino-2-methyl-5-(phosphooxymethyl)pyrimidine. ATP + 4-Amino-5-hydroxymethyl-2-methylpyrimidine <=> ADP + 4-Amino-2-methyl-5-(phosphooxymethyl)pyrimidine (R03471, EC 2.7.1.49). Catalysed by hydroxymethylpyrimidine/phosphomethylpyrimidine kinase: thiD.
Step 3: 4-Amino-2-methyl-5-(phosphooxymethyl)pyrimidine => 4-Amino-5-hydroxymethyl-2-methylpyrimidine diphosphate. Reaction R04509 (thiD), as in step 7 of module M00895.
Step 4: 4-Amino-5-hydroxymethyl-2-methylpyrimidine diphosphate + 4-Methyl-5-(2-phosphooxyethyl)thiazole => Thiamin monophosphate. 4-Amino-5-hydroxymethyl-2-methylpyrimidine diphosphate + 4-Methyl-5-(2-phosphooxyethyl)thiazole <=> Diphosphate + Thiamin monophosphate (R03223, EC 2.5.1.3). Catalysed by thiamine-phosphate pyrophosphorylase: thiE, JIP62_09735.

## Further reactions
* Thiamin diphosphate => Thiamin triphosphate. Thiamin diphosphate + ADP <=> Thiamin triphosphate + AMP (R11319, EC 2.7.4.3). Catalysed by adenylate kinase: JIP62_14370.
* D-Glyceraldehyde 3-phosphate + Pyruvate => 1-Deoxy-D-xylulose 5-phosphate. Pyruvate + D-Glyceraldehyde 3-phosphate <=> 1-Deoxy-D-xylulose 5-phosphate + CO2 (R05636, EC 2.2.1.7). Catalysed by 1-deoxy-D-xylulose-5-phosphate synthase: JIP62_13280.
* [Enzyme]-cysteine + L-Cysteine => [Enzyme]-S-sulfanylcysteine. [Enzyme]-cysteine + L-Cysteine <=> [Enzyme]-S-sulfanylcysteine + L-Alanine (R07460, EC 2.8.1.7). Catalysed by cysteine desulfurase: JIP62_00945.
